Galactose metabolism in Cryobacterium suzukii

Class: Carbohydrate metabolism. Proteins placed by automatic annotation (unreviewed entries).

Member: galactokinase (EC 2.7.1.6). Genes: galK (E3T39_12360, A0A4R9AEY7)
  alpha-D-galactose + ATP = alpha-D-galactose 1-phosphate + ADP + H(+) [RHEA:13553]
Member: UDP-glucose--hexose-1-phosphate uridylyltransferase (EC 2.7.7.12). Genes: galT (E3T39_12355, A0A4V3ISK1)
  alpha-D-galactose 1-phosphate + UDP-alpha-D-glucose = alpha-D-glucose 1-phosphate + UDP-alpha-D-galactose [RHEA:13989]
Member: UDP-glucose 4-epimerase (EC 5.1.3.2). Genes: galE (E3T39_04510, A0A4R9AG20), galE (E3T39_04565, A0A4R9AGK3)
  UDP-alpha-D-glucose = UDP-alpha-D-galactose [RHEA:22168]
